EMBL GEMs Pseudomonas fuscovaginae LMG 2158: Glycerophospholipid metabolism
Organism: Pseudomonas fuscovaginae LMG 2158
129 reactions and 27 genes.
The model file names no subsystems; reactions are grouped by the subsystem or pathway that their identifiers have in BiGG, VMH, KEGG or MetaCyc, so a group may be only a fragment of its pathway.

reaction | equation | compartment | EC | gene rule | PMID
2-acyl-glycerophospho-ethanolamine acyltransferase (n-C14:1) | 2-Acyl-sn-glycero-3-phosphoethanolamine (n-C14:1) + ATP + Tetradecenoate (n-C14:1) -> AMP + Phosphatidylethanolamine (ditetradec-7-enoyl, n-C14:1) + Diphosphate | cytosol | - | WP_019363683.1 | -
Acyl-(acyl carrier protein):phosphate acyltransferase (C12:0) | Dodecanoyl-ACP (n-C12:0ACP) + H+ + Phosphate -> Acyl carrier protein + Dodecanoly-phosphate (n-C12:0) | cytosol | - | acpP and WP_019360864.1 | -
Acyl-phosphate:glycerol-3-phosphate acyltransferase (C12:0) | Dodecanoly-phosphate (n-C12:0) + Glycerol 3-phosphate -> 1-dodecanoyl-sn-glycerol 3-phosphate + H+ + Phosphate | cytosol | - | plsY | -
1-tetradecanoyl-sn-glycerol 3-phosphate O-acyltransferase (n-C12:0) | 1-dodecanoyl-sn-glycerol 3-phosphate + Dodecanoyl-ACP (n-C12:0ACP) -> Acyl carrier protein + 1,2-didodecanoyl-sn-glycerol 3-phosphate | cytosol | 2.3.1.51 | WP_010447556.1 or BLU37_RS07440 or WP_019360844.1 | -
CDP-diacylglycerol synthetase (n-C12:0) | CTP + H+ + 1,2-didodecanoyl-sn-glycerol 3-phosphate -> CDP-1,2-didodecanoylglycerol + Diphosphate | cytosol | 2.7.7.41 | BLU37_RS01095 or BLU37_RS07435 | -
Phosphatidylglycerol synthase (n-C12:0) | CDP-1,2-didodecanoylglycerol + Glycerol 3-phosphate -> CMP + H+ + Phosphatidylglycerophosphate (didodecanoyl, n-C12:0) | cytosol | 2.7.8.5 | WP_019361451.1 | -
Phosphatidylglycerol phosphate phosphatase (n-C14:0) | H2O + Phosphatidylglycerophosphate (didodecanoyl, n-C12:0) -> Phosphatidylglycerol (didodecanoyl, n-C12:0) + Phosphate | cytosol | 3.1.3.27 | BLU37_RS10855 | -
Phosphatidylserine syntase (n-C12:0) | CDP-1,2-didodecanoylglycerol + L-Serine -> CMP + H+ + Phosphatidylserine (didodecanoyl, n-C12:0) | cytosol | 2.7.8.8 | pssA or WP_019363229.1 | -
Phosphatidylserine decarboxylase (n-C12:0) | H+ + Phosphatidylserine (didodecanoyl, n-C12:0) -> CO2 + Phosphatidylethanolamine (didodecanoyl, n-C12:0) | cytosol | 4.1.1.65 | asd | -
Phosphatidate phosphatase (n-C12:0) | H2O + 1,2-didodecanoyl-sn-glycerol 3-phosphate -> 1,2-Diacyl-sn-glycerol (didodecanoyl, n-C12:0) + Phosphate | cytosol | - | - | -
Diacylglycerol kinase (n-C12:0) | 1,2-Diacyl-sn-glycerol (didodecanoyl, n-C12:0) + ATP -> ADP + H+ + 1,2-didodecanoyl-sn-glycerol 3-phosphate | cytosol | - | BLU37_RS00465 | -
Acyl-(acyl carrier protein):phosphate acyltransferase (C14:0) | H+ + Myristoyl-ACP (n-C14:0ACP) + Phosphate -> Acyl carrier protein + Tetradecanoyl-phosphate (n-C14:0) | cytosol | - | acpP and WP_019360864.1 | -
Acyl-phosphate:glycerol-3-phosphate acyltransferase (C14:0) | Glycerol 3-phosphate + Tetradecanoyl-phosphate (n-C14:0) -> 1-tetradecanoyl-sn-glycerol 3-phosphate + H+ + Phosphate | cytosol | - | plsY | -
1-tetradecanoyl-sn-glycerol 3-phosphate O-acyltransferase (n-C14:0) | 1-tetradecanoyl-sn-glycerol 3-phosphate + Myristoyl-ACP (n-C14:0ACP) -> Acyl carrier protein + 1,2-ditetradecanoyl-sn-glycerol 3-phosphate | cytosol | 2.3.1.51 | WP_010447556.1 or BLU37_RS07440 | -
CDP-diacylglycerol synthetase (n-C14:0) | CTP + H+ + 1,2-ditetradecanoyl-sn-glycerol 3-phosphate -> CDP-1,2-ditetradecanoylglycerol + Diphosphate | cytosol | 2.7.7.41 | BLU37_RS07435 | -
Phosphatidylglycerol synthase (n-C14:0) | CDP-1,2-ditetradecanoylglycerol + Glycerol 3-phosphate -> CMP + H+ + Phosphatidylglycerophosphate (ditetradecanoyl, n-C14:0) | cytosol | - | - | -
Phosphatidylserine syntase (n-C14:0) | CDP-1,2-ditetradecanoylglycerol + L-Serine -> CMP + H+ + Phosphatidylserine (ditetradecanoyl, n-C14:0) | cytosol | - | WP_019363229.1 | -
Phosphatidylserine decarboxylase (n-C14:0) | H+ + Phosphatidylserine (ditetradecanoyl, n-C14:0) -> CO2 + Phosphatidylethanolamine (ditetradecanoyl, n-C14:0) | cytosol | - | - | -
Phosphatidate phosphatase (n-C14:0) | H2O + 1,2-ditetradecanoyl-sn-glycerol 3-phosphate -> 1,2-Diacyl-sn-glycerol (ditetradecanoyl, n-C14:0) + Phosphate | cytosol | - | - | -
Diacylglycerol kinase (n-C14:0) | 1,2-Diacyl-sn-glycerol (ditetradecanoyl, n-C14:0) + ATP -> ADP + H+ + 1,2-ditetradecanoyl-sn-glycerol 3-phosphate | cytosol | - | BLU37_RS00465 | -
Acyl-(acyl carrier protein):phosphate acyltransferase (C14:1) | H+ + Phosphate + Cis-tetradec-7-enoyl-[acyl-carrier protein] (n-C14:1) -> Acyl carrier protein + Tetradecanoyl-phosphate (n-C14:1) | cytosol | - | acpP and WP_019360864.1 | -
Acyl-phosphate:glycerol-3-phosphate acyltransferase (C14:1) | Glycerol 3-phosphate + Tetradecanoyl-phosphate (n-C14:1) -> 1-tetradec-7-enoyl-sn-glycerol 3-phosphate + H+ + Phosphate | cytosol | - | plsY | -
1-tetradec-7-enoyl-sn-glycerol 3-phosphate O-acyltransferase (n-C14:1) | 1-tetradec-7-enoyl-sn-glycerol 3-phosphate + Cis-tetradec-7-enoyl-[acyl-carrier protein] (n-C14:1) -> Acyl carrier protein + 1,2-ditetradec-7-enoyl-sn-glycerol 3-phosphate | cytosol | 2.3.1.51 | BLU37_RS07440 | -
CDP-diacylglycerol synthetase (n-C14:1) | CTP + H+ + 1,2-ditetradec-7-enoyl-sn-glycerol 3-phosphate -> CDP-1,2-ditetradec-7-enoylglycerol + Diphosphate | cytosol | 2.7.7.41 | BLU37_RS07435 | -
Phosphatidylglycerol synthase (n-C14:1) | CDP-1,2-ditetradec-7-enoylglycerol + Glycerol 3-phosphate -> CMP + H+ + Phosphatidylglycerophosphate (ditetradec-7-enoyl, n-C14:1) | cytosol | - | - | -
Phosphatidylglycerol phosphate phosphatase (n-C14:1) | H2O + Phosphatidylglycerophosphate (ditetradec-7-enoyl, n-C14:1) -> Phosphatidylglycerol (ditetradec-7-enoyl, n-C14:1) + Phosphate | cytosol | - | - | -
Phosphatidate phosphatase (n-C14:1) | H2O + 1,2-ditetradec-7-enoyl-sn-glycerol 3-phosphate -> 1,2-Diacyl-sn-glycerol (ditetradec-7-enoyl, n-C14:1) + Phosphate | cytosol | - | - | -
Diacylglycerol kinase (n-C14:1) | 1,2-Diacyl-sn-glycerol (ditetradec-7-enoyl, n-C14:1) + ATP -> ADP + H+ + 1,2-ditetradec-7-enoyl-sn-glycerol 3-phosphate | cytosol | - | BLU37_RS00465 | -
Acyl-(acyl carrier protein):phosphate acyltransferase (C16:0) | H+ + Palmitoyl-ACP (n-C16:0ACP) + Phosphate -> Acyl carrier protein + Hexadecanoyl-phosphate (n-C16:0) | cytosol | - | acpP and WP_019360864.1 | -
Acyl-phosphate:glycerol-3-phosphate acyltransferase (C16:0) | Glycerol 3-phosphate + Hexadecanoyl-phosphate (n-C16:0) -> 1-hexadecanoyl-sn-glycerol 3-phosphate + H+ + Phosphate | cytosol | - | plsY | -
1-hexadecanoyl-sn-glycerol 3-phosphate O-acyltransferase (n-C16:0) | 1-hexadecanoyl-sn-glycerol 3-phosphate + Palmitoyl-ACP (n-C16:0ACP) -> Acyl carrier protein + 1,2-dihexadecanoyl-sn-glycerol 3-phosphate | cytosol | 2.3.1.51 | WP_010447556.1 or BLU37_RS07440 or WP_019360844.1 | -
CDP-diacylglycerol synthetase (n-C16:0) | CTP + H+ + 1,2-dihexadecanoyl-sn-glycerol 3-phosphate -> CDP-1,2-dihexadecanoylglycerol + Diphosphate | cytosol | 2.7.7.41 | BLU37_RS01095 or BLU37_RS07435 | -
CDPPT160 | CDP-1,2-dihexadecanoylglycerol + Myo-Inositol -> CMP + H+ + Phosphatidyl 1D myo inositol | cytosol | - | - | -
Phosphatidylglycerol synthase (n-C16:0) | CDP-1,2-dihexadecanoylglycerol + Glycerol 3-phosphate -> CMP + H+ + Phosphatidylglycerophosphate (dihexadecanoyl, n-C16:0) | cytosol | 2.7.8.5 | WP_019361451.1 | -
Phosphatidylglycerol phosphate phosphatase (n-C16:0) | H2O + Phosphatidylglycerophosphate (dihexadecanoyl, n-C16:0) -> Phosphatidylglycerol (dihexadecanoyl, n-C16:0) + Phosphate | cytosol | 3.1.3.27 | BLU37_RS10855 | -
Phosphatidylserine syntase (n-C16:0) | CDP-1,2-dihexadecanoylglycerol + L-Serine -> CMP + H+ + Phosphatidylserine (dihexadecanoyl, n-C16:0) | cytosol | 2.7.8.8 | pssA or WP_019363229.1 | -
Phosphatidylserine decarboxylase (n-C16:0) | H+ + Phosphatidylserine (dihexadecanoyl, n-C16:0) -> CO2 + Phosphatidylethanolamine (dihexadecanoyl, n-C16:0) | cytosol | 4.1.1.65 | asd | -
Phosphatidate phosphatase (n-C16:0) | H2O + 1,2-dihexadecanoyl-sn-glycerol 3-phosphate -> 1,2-Diacyl-sn-glycerol (dihexadecanoyl, n-C16:0) + Phosphate | cytosol | 3.1.3.4 | WP_010445374.1 | -
Diacylglycerol kinase (n-C16:0) | 1,2-Diacyl-sn-glycerol (dihexadecanoyl, n-C16:0) + ATP -> ADP + H+ + 1,2-dihexadecanoyl-sn-glycerol 3-phosphate | cytosol | 2.7.1.107 | BLU37_RS00465 | -
Acyl-(acyl carrier protein):phosphate acyltransferase (C16:1) | H+ + Cis-hexadec-9-enoyl-[acyl-carrier protein] (n-C16:1) + Phosphate -> Acyl carrier protein + Hexadecanoyl-phosphate (n-C16:1) | cytosol | - | acpP and WP_019360864.1 | -
Acyl-phosphate:glycerol-3-phosphate acyltransferase (C16:1) | Glycerol 3-phosphate + Hexadecanoyl-phosphate (n-C16:1) -> 1-hexadec-9-enoyl-sn-glycerol 3-phosphate + H+ + Phosphate | cytosol | - | plsY | -
1-hexadec-7-enoyl-sn-glycerol 3-phosphate O-acyltransferase (n-C16:1) | 1-hexadec-9-enoyl-sn-glycerol 3-phosphate + Cis-hexadec-9-enoyl-[acyl-carrier protein] (n-C16:1) -> Acyl carrier protein + 1,2-dihexadec-9-enoyl-sn-glycerol 3-phosphate | cytosol | 2.3.1.51 | WP_010447556.1 or BLU37_RS07440 or WP_019360844.1 | -
CDP-diacylglycerol synthetase (n-C16:1) | CTP + H+ + 1,2-dihexadec-9-enoyl-sn-glycerol 3-phosphate -> CDP-1,2-dihexadec-9-enoylglycerol + Diphosphate | cytosol | 2.7.7.41 | BLU37_RS01095 or BLU37_RS07435 | -
Phosphatidylglycerol synthase (n-C16:1) | CDP-1,2-dihexadec-9-enoylglycerol + Glycerol 3-phosphate -> CMP + H+ + Phosphatidylglycerophosphate (dihexadec-9-enoyl, n-C16:1) | cytosol | 2.7.8.5 | WP_019361451.1 | -
Phosphatidylglycerol phosphate phosphatase (n-C16:1) | H2O + Phosphatidylglycerophosphate (dihexadec-9-enoyl, n-C16:1) -> Phosphatidylglycerol (dihexadec-9-enoyl, n-C16:1) + Phosphate | cytosol | 3.1.3.27 | BLU37_RS10855 | -
Phosphatidylserine syntase (n-C16:1) | CDP-1,2-dihexadec-9-enoylglycerol + L-Serine -> CMP + H+ + Phosphatidylserine (dihexadec-9-enoyl, n-C16:1) | cytosol | 2.7.8.8 | pssA or WP_019363229.1 | -
Phosphatidylserine decarboxylase (n-C16:1) | H+ + Phosphatidylserine (dihexadec-9-enoyl, n-C16:1) -> CO2 + Phosphatidylethanolamine (dihexadec-9enoyl, n-C16:1) | cytosol | 4.1.1.65 | asd | -
Acyl-(acyl carrier protein):phosphate acyltransferase (C18:0) | H+ + Octadecanoyl-ACP (n-C18:0ACP) + Phosphate -> Acyl carrier protein + Octadecanoyl-phosphate (n-C18:0) | cytosol | - | acpP and WP_019360864.1 | -
Acyl-phosphate:glycerol-3-phosphate acyltransferase (C18:0) | Glycerol 3-phosphate + Octadecanoyl-phosphate (n-C18:0) -> 1-octadecanoyl-sn-glycerol 3-phosphate + H+ + Phosphate | cytosol | - | plsY | -
1-octadecanoyl-sn-glycerol 3-phosphate O-acyltransferase (n-C18:0) | 1-octadecanoyl-sn-glycerol 3-phosphate + Octadecanoyl-ACP (n-C18:0ACP) -> Acyl carrier protein + 1,2-dioctadecanoyl-sn-glycerol 3-phosphate | cytosol | 2.3.1.51 | WP_010447556.1 or BLU37_RS07440 or WP_019360844.1 | -
CDP-diacylglycerol synthetase (n-C18:0) | CTP + H+ + 1,2-dioctadecanoyl-sn-glycerol 3-phosphate -> CDP-1,2-dioctadecanoylglycerol + Diphosphate | cytosol | 2.7.7.41 | BLU37_RS01095 or BLU37_RS07435 | -
Phosphatidylglycerol synthase (n-C18:0) | CDP-1,2-dioctadecanoylglycerol + Glycerol 3-phosphate -> CMP + H+ + Phosphatidylglycerophosphate (dioctadecanoyl, n-C18:0) | cytosol | 2.7.8.5 | WP_019361451.1 | -
Phosphatidylglycerol phosphate phosphatase (n-C18:0) | H2O + Phosphatidylglycerophosphate (dioctadecanoyl, n-C18:0) -> Phosphatidylglycerol (dioctadecanoyl, n-C18:0) + Phosphate | cytosol | 3.1.3.27 | BLU37_RS10855 | -
Phosphatidylserine syntase (n-C18:0) | CDP-1,2-dioctadecanoylglycerol + L-Serine -> CMP + H+ + Phosphatidylserine (dioctadecanoyl, n-C18:0) | cytosol | 2.7.8.8 | pssA or WP_019363229.1 | -
Phosphatidylserine decarboxylase (n-C18:0) | H+ + Phosphatidylserine (dioctadecanoyl, n-C18:0) -> CO2 + Phosphatidylethanolamine (dioctadecanoyl, n-C18:0) | cytosol | 4.1.1.65 | asd | -
Phosphatidate phosphatase (n-C18:0) | H2O + 1,2-dioctadecanoyl-sn-glycerol 3-phosphate -> 1,2-Diacyl-sn-glycerol (dioctadecanoyl, n-C18:0) + Phosphate | cytosol | - | - | -
Diacylglycerol kinase (n-C18:0) | 1,2-Diacyl-sn-glycerol (dioctadecanoyl, n-C18:0) + ATP -> ADP + H+ + 1,2-dioctadecanoyl-sn-glycerol 3-phosphate | cytosol | - | BLU37_RS00465 | -
Acyl-(acyl carrier protein):phosphate acyltransferase (C18:1) | H+ + Cis-octadec-11-enoyl-[acyl-carrier protein] (n-C18:1) + Phosphate -> Acyl carrier protein + Octadecanoyl-phosphate (n-C18:1) | cytosol | - | acpP and WP_019360864.1 | -
Acyl-phosphate:glycerol-3-phosphate acyltransferase (C18:1) | Glycerol 3-phosphate + Octadecanoyl-phosphate (n-C18:1) -> 1-octadec-11-enoyl-sn-glycerol 3-phosphate + H+ + Phosphate | cytosol | - | plsY | -
1-octadec-7-enoyl-sn-glycerol 3-phosphate O-acyltransferase (n-C18:1) | 1-octadec-11-enoyl-sn-glycerol 3-phosphate + Cis-octadec-11-enoyl-[acyl-carrier protein] (n-C18:1) -> Acyl carrier protein + 1,2-dioctadec-11-enoyl-sn-glycerol 3-phosphate | cytosol | 2.3.1.51 | WP_010447556.1 or BLU37_RS07440 or WP_019360844.1 | -
CDP-diacylglycerol synthetase (n-C18:1) | CTP + H+ + 1,2-dioctadec-11-enoyl-sn-glycerol 3-phosphate -> CDP-1,2-dioctadec-11-enoylglycerol + Diphosphate | cytosol | 2.7.7.41 | BLU37_RS01095 or BLU37_RS07435 | -
Phosphatidylglycerol synthase (n-C18:1) | CDP-1,2-dioctadec-11-enoylglycerol + Glycerol 3-phosphate -> CMP + H+ + Phosphatidylglycerophosphate (dioctadec-11-enoyl, n-C18:1) | cytosol | 2.7.8.5 | WP_019361451.1 | -
Phosphatidylglycerol phosphate phosphatase (n-C18:1) | H2O + Phosphatidylglycerophosphate (dioctadec-11-enoyl, n-C18:1) -> Phosphatidylglycerol (dioctadec-11-enoyl, n-C18:1) + Phosphate | cytosol | 3.1.3.27 | BLU37_RS10855 | -
Phosphatidylserine syntase (n-C18:1) | CDP-1,2-dioctadec-11-enoylglycerol + L-Serine -> CMP + H+ + Phosphatidylserine (dioctadec-11-enoyl, n-C18:1) | cytosol | 2.7.8.8 | pssA or WP_019363229.1 | -
Phosphatidylserine decarboxylase (n-C18:1) | H+ + Phosphatidylserine (dioctadec-11-enoyl, n-C18:1) -> CO2 + Phosphatidylethanolamine (dioctadec-11-enoyl, n-C18:1) | cytosol | 4.1.1.65 | asd | -
Phosphatidate phosphatase (n-C18:1) | H2O + 1,2-dioctadec-11-enoyl-sn-glycerol 3-phosphate -> 1,2-Diacyl-sn-glycerol (dioctadec-11-enoyl, n-C18:1) + Phosphate | cytosol | - | - | -
Diacylglycerol kinase (n-C18:1) | 1,2-Diacyl-sn-glycerol (dioctadec-11-enoyl, n-C18:1) + ATP -> ADP + H+ + 1,2-dioctadec-11-enoyl-sn-glycerol 3-phosphate | cytosol | - | BLU37_RS00465 | -
Diacylglycerol kinase (n-C16:1) | 1,2-Diacyl-sn-glycerol (dihexadec-9-enoyl, n-C16:1) + ATP -> ADP + H+ + 1,2-dihexadec-9-enoyl-sn-glycerol 3-phosphate | cytosol | - | BLU37_RS00465 | -
Lysophospholipase L2 (2-acylglycerophosphoethanolamine, n-C12:0) | 2-Acyl-sn-glycero-3-phosphoethanolamine (n-C12:0) + H2O -> Dodecanoate (n-C12:0) + Sn-Glycero-3-phosphoethanolamine + H+ | cytosol | - | WP_019361093.1 | -
2-acyl-glycerophospho-ethanolamine acyltransferase (n-C12:0) | 2-Acyl-sn-glycero-3-phosphoethanolamine (n-C12:0) + ATP + Dodecanoate (n-C12:0) -> AMP + Phosphatidylethanolamine (didodecanoyl, n-C12:0) + Diphosphate | cytosol | - | WP_019363683.1 | -
Glycerophosphodiester phosphodiesterase (Glycerophosphoethanolamine) | Sn-Glycero-3-phosphoethanolamine + H2O -> Ethanolamine + Glycerol 3-phosphate + H+ | cytosol | 3.1.4.46 | BLU37_RS16985 or WP_019363728.1 | -
Glycerol-3-phosphate acyltransferase (C12:0) | Dodecanoyl-ACP (n-C12:0ACP) + Glycerol 3-phosphate -> 1-dodecanoyl-sn-glycerol 3-phosphate + Acyl carrier protein | cytosol | 2.3.1.15 | WP_081354386.1 | -
Glycerol-3-phosphate acyltransferase (C16:0) | Glycerol 3-phosphate + Palmitoyl-ACP (n-C16:0ACP) -> 1-hexadecanoyl-sn-glycerol 3-phosphate + Acyl carrier protein | cytosol | 2.3.1.15 | WP_081354386.1 | -
Glycerol-3-phosphate acyltransferase (C16:1) | Glycerol 3-phosphate + Cis-hexadec-9-enoyl-[acyl-carrier protein] (n-C16:1) -> 1-hexadec-9-enoyl-sn-glycerol 3-phosphate + Acyl carrier protein | cytosol | 2.3.1.15 | WP_081354386.1 | -
Glycerol-3-phosphate acyltransferase (C18:0) | Glycerol 3-phosphate + Octadecanoyl-ACP (n-C18:0ACP) -> 1-octadecanoyl-sn-glycerol 3-phosphate + Acyl carrier protein | cytosol | 2.3.1.15 | WP_081354386.1 | -
Glycerol-3-phosphate acyltransferase (C18:1) | Glycerol 3-phosphate + Cis-octadec-11-enoyl-[acyl-carrier protein] (n-C18:1) -> 1-octadec-11-enoyl-sn-glycerol 3-phosphate + Acyl carrier protein | cytosol | 2.3.1.15 | WP_081354386.1 | -
Glycerol-3-phosphate dehydrogenase (NAD) | Glycerol 3-phosphate + NAD+ <-> Dihydroxyacetone phosphate + H+ + NADH | cytosol | 1.1.1.94 | WP_081354449.1 | -
Lysophospholipase L2 (2-acylglycerophosphoethanolamine, n-C16:0) | 2-Acyl-sn-glycero-3-phosphoethanolamine (n-C16:0) + H2O -> Sn-Glycero-3-phosphoethanolamine + H+ + Hexadecanoate (n-C16:0) | cytosol | 3.1.1.5 | WP_019361093.1 or BLU37_RS13550 | -
2-acyl-glycerophospho-ethanolamine acyltransferase (n-C16:0) | 2-Acyl-sn-glycero-3-phosphoethanolamine (n-C16:0) + ATP + Hexadecanoate (n-C16:0) -> AMP + Phosphatidylethanolamine (dihexadecanoyl, n-C16:0) + Diphosphate | cytosol | 2.3.1.40 | WP_019363683.1 | -
Lysophospholipase L2 (2-acylglycerophosphoethanolamine, n-C18:0) | 2-Acyl-sn-glycero-3-phosphoethanolamine (n-C18:0) + H2O -> Sn-Glycero-3-phosphoethanolamine + H+ + Octadecanoate (n-C18:0) | cytosol | 3.1.1.5 | WP_019361093.1 or BLU37_RS13550 | -
2-acyl-glycerophospho-ethanolamine acyltransferase (n-C18:0) | 2-Acyl-sn-glycero-3-phosphoethanolamine (n-C18:0) + ATP + Octadecanoate (n-C18:0) -> AMP + Phosphatidylethanolamine (dioctadecanoyl, n-C18:0) + Diphosphate | cytosol | 2.3.1.40 | WP_019363683.1 | -
Lysophospholipase L2 (2-acylglycerophosphoglycerol, n-C14:0) | 2-Acyl-sn-glycero-3-phosphoglycerol (n-C14:0) + H2O -> Glycerophosphoglycerol + H+ + Tetradecanoate (n-C14:0) | cytosol | - | WP_019361093.1 | -
Glycerophosphodiester phosphodiesterase (Glycerophosphoglycerol) | Glycerophosphoglycerol + H2O -> Glycerol + Glycerol 3-phosphate + H+ | cytosol | 3.1.4.46 | BLU37_RS16985 or WP_019363728.1 | -
2-acyl-glycerophospho-glycerol acyltransferase (n-C14:0) | 2-Acyl-sn-glycero-3-phosphoglycerol (n-C14:0) + ATP + Tetradecanoate (n-C14:0) -> AMP + Phosphatidylglycerol (ditetradecanoyl, n-C14:0) + Diphosphate | cytosol | - | WP_019363683.1 | -
Phosphatidylglycerol phosphate phosphatase (periplasm, n-C14:0) | H2O + Phosphatidylglycerophosphate (didodecanoyl, n-C12:0) -> Phosphatidylglycerol (didodecanoyl, n-C12:0) + Phosphate | periplasm | 3.1.3.27 | BLU37_RS10855 | -
Cardiolipin synthase (periplasmic, n-C12:0) | 2 Phosphatidylglycerol (didodecanoyl, n-C12:0) <-> Cardiolipin (tetradodecanoyl, n-C12:0) + Glycerol | periplasm | - | WP_010449207.1 or WP_019361055.1 or WP_019362299.1 or WP_019362663.1 | -
Cardiolipin hydrolase (periplasm, n-C12:0) | Cardiolipin (tetradodecanoyl, n-C12:0) + H2O -> H+ + 1,2-didodecanoyl-sn-glycerol 3-phosphate + Phosphatidylglycerol (didodecanoyl, n-C12:0) | periplasm | - | - | -
Phospholipase A2 (phosphatidate, n-C12:0) (periplasm) | H2O + 1,2-didodecanoyl-sn-glycerol 3-phosphate -> 1-dodecanoyl-sn-glycerol 3-phosphate + Dodecanoate (n-C12:0) + H+ | periplasm | 3.1.1.4 | - | -
Lysophospholipase L1 (2-acylglycerophosphotidate, n-C12:0) (periplasm) | 1-dodecanoyl-sn-glycerol 3-phosphate + H2O -> Dodecanoate (n-C12:0) + Glycerol 3-phosphate + H+ | periplasm | 3.1.1.5 | BLU37_RS28485 | -
Cardiolipin synthase (periplasmic, n-C14:0) | 2 Phosphatidylglycerol (ditetradecanoyl, n-C14:0) <-> Cardiolipin (tetratetradecanoyl, n-C14:0) + Glycerol | periplasm | - | WP_010449207.1 or WP_019361055.1 or WP_019362663.1 | -
Cardiolipin hydrolase (periplasm, n-C14:0) | Cardiolipin (tetratetradecanoyl, n-C14:0) + H2O -> H+ + 1,2-ditetradecanoyl-sn-glycerol 3-phosphate + Phosphatidylglycerol (ditetradecanoyl, n-C14:0) | periplasm | - | - | -
Phospholipase A2 (phosphatidate, n-C14:0) (periplasm) | H2O + 1,2-ditetradecanoyl-sn-glycerol 3-phosphate -> 1-tetradecanoyl-sn-glycerol 3-phosphate + H+ + Tetradecanoate (n-C14:0) | periplasm | 3.1.1.4 | - | -
Lysophospholipase L1 (2-acylglycerophosphotidate, n-C14:0) (periplasm) | 1-tetradecanoyl-sn-glycerol 3-phosphate + H2O -> Glycerol 3-phosphate + H+ + Tetradecanoate (n-C14:0) | periplasm | 3.1.1.5 | BLU37_RS28485 | -
Phospholipase A1 (phosphatidylglycerol, n-C14:0) (periplasm) | H2O + Phosphatidylglycerol (ditetradecanoyl, n-C14:0) -> 2-Acyl-sn-glycero-3-phosphoglycerol (n-C14:0) + H+ + Tetradecanoate (n-C14:0) | periplasm | - | - | -
Cardiolipin synthase (periplasmic, n-C14:1) | 2 Phosphatidylglycerol (ditetradec-7-enoyl, n-C14:1) <-> Cardiolipin (tetratetradec-7-enoyl, n-C14:1) + Glycerol | periplasm | - | WP_010449207.1 or WP_019361055.1 or WP_019362663.1 | -
Cardiolipin hydrolase (periplasm, n-C14:1) | Cardiolipin (tetratetradec-7-enoyl, n-C14:1) + H2O -> H+ + 1,2-ditetradec-7-enoyl-sn-glycerol 3-phosphate + Phosphatidylglycerol (ditetradec-7-enoyl, n-C14:1) | periplasm | - | - | -
Phospholipase A2 (phosphatidate, n-C14:1) (periplasm) | H2O + 1,2-ditetradec-7-enoyl-sn-glycerol 3-phosphate -> 1-tetradec-7-enoyl-sn-glycerol 3-phosphate + H+ + Tetradecenoate (n-C14:1) | periplasm | 3.1.1.4 | - | -
Lysophospholipase L1 (2-acylglycerophosphotidate, n-C14:1) (periplasm) | 1-tetradec-7-enoyl-sn-glycerol 3-phosphate + H2O -> Glycerol 3-phosphate + H+ + Tetradecenoate (n-C14:1) | periplasm | 3.1.1.5 | BLU37_RS28485 | -
Cardiolipin synthase (periplasmic, n-C16:0) | 2 Phosphatidylglycerol (dihexadecanoyl, n-C16:0) <-> Cardiolipin (tetrahexadecanoyl, n-C16:0) + Glycerol | periplasm | - | WP_010449207.1 or WP_019361055.1 or WP_019362299.1 or WP_019362663.1 | -
Cardiolipin hydrolase (periplasm, n-C16:0) | Cardiolipin (tetrahexadecanoyl, n-C16:0) + H2O -> H+ + 1,2-dihexadecanoyl-sn-glycerol 3-phosphate + Phosphatidylglycerol (dihexadecanoyl, n-C16:0) | periplasm | - | - | -
Phospholipase A2 (phosphatidate, n-C16:0) (periplasm) | H2O + 1,2-dihexadecanoyl-sn-glycerol 3-phosphate -> 1-hexadecanoyl-sn-glycerol 3-phosphate + H+ + Hexadecanoate (n-C16:0) | periplasm | 3.1.1.4 | - | -
Lysophospholipase L1 (2-acylglycerophosphotidate, n-C16:0) (periplasm) | 1-hexadecanoyl-sn-glycerol 3-phosphate + H2O -> Glycerol 3-phosphate + H+ + Hexadecanoate (n-C16:0) | periplasm | 3.1.1.5 | BLU37_RS28485 | -
Cardiolipin synthase (periplasmic, n-C16:1) | 2 Phosphatidylglycerol (dihexadec-9-enoyl, n-C16:1) <-> Cardiolipin (tetrahexadec-9-enoyl, n-C16:1) + Glycerol | periplasm | - | WP_010449207.1 or WP_019361055.1 or WP_019362299.1 or WP_019362663.1 | -
Cardiolipin hydrolase (periplasm, n-C16:1) | Cardiolipin (tetrahexadec-9-enoyl, n-C16:1) + H2O -> H+ + 1,2-dihexadec-9-enoyl-sn-glycerol 3-phosphate + Phosphatidylglycerol (dihexadec-9-enoyl, n-C16:1) | periplasm | - | - | -
Phospholipase A2 (phosphatidate, n-C16:1) (periplasm) | H2O + 1,2-dihexadec-9-enoyl-sn-glycerol 3-phosphate -> 1-hexadec-9-enoyl-sn-glycerol 3-phosphate + H+ + Hexadecenoate (n-C16:1) | periplasm | - | - | -
Lysophospholipase L1 (2-acylglycerophosphotidate, n-C16:1) (periplasm) | 1-hexadec-9-enoyl-sn-glycerol 3-phosphate + H2O -> Glycerol 3-phosphate + H+ + Hexadecenoate (n-C16:1) | periplasm | - | BLU37_RS28485 | -
Cardiolipin synthase (periplasmic, n-C18:0) | 2 Phosphatidylglycerol (dioctadecanoyl, n-C18:0) <-> Cardiolipin (tetraoctadecanoyl, n-C18:0) + Glycerol | periplasm | - | WP_010449207.1 or WP_019361055.1 or WP_019362299.1 or WP_019362663.1 | -
Cardiolipin hydrolase (periplasm, n-C18:0) | Cardiolipin (tetraoctadecanoyl, n-C18:0) + H2O -> H+ + 1,2-dioctadecanoyl-sn-glycerol 3-phosphate + Phosphatidylglycerol (dioctadecanoyl, n-C18:0) | periplasm | - | - | -
Phospholipase A2 (phosphatidate, n-C18:0) (periplasm) | H2O + 1,2-dioctadecanoyl-sn-glycerol 3-phosphate -> 1-octadecanoyl-sn-glycerol 3-phosphate + H+ + Octadecanoate (n-C18:0) | periplasm | 3.1.1.4 | - | -
Lysophospholipase L1 (2-acylglycerophosphotidate, n-C18:0) (periplasm) | 1-octadecanoyl-sn-glycerol 3-phosphate + H2O -> Glycerol 3-phosphate + H+ + Octadecanoate (n-C18:0) | periplasm | 3.1.1.5 | BLU37_RS28485 | -
Cardiolipin synthase (periplasmic, n-C18:1) | 2 Phosphatidylglycerol (dioctadec-11-enoyl, n-C18:1) <-> Cardiolipin (tetraoctadec-11-enoyl, n-C18:1) + Glycerol | periplasm | - | WP_010449207.1 or WP_019361055.1 or WP_019362299.1 or WP_019362663.1 | -
Cardiolipin hydrolase (periplasm, n-C18:1) | Cardiolipin (tetraoctadec-11-enoyl, n-C18:1) + H2O -> H+ + 1,2-dioctadec-11-enoyl-sn-glycerol 3-phosphate + Phosphatidylglycerol (dioctadec-11-enoyl, n-C18:1) | periplasm | - | - | -
Phospholipase A2 (phosphatidate, n-C18:1) (periplasm) | H2O + 1,2-dioctadec-11-enoyl-sn-glycerol 3-phosphate -> 1-octadec-11-enoyl-sn-glycerol 3-phosphate + H+ + Octadecenoate (n-C18:1) | periplasm | - | - | -
Lysophospholipase L1 (2-acylglycerophosphotidate, n-C18:1) (periplasm) | 1-octadec-11-enoyl-sn-glycerol 3-phosphate + H2O -> Glycerol 3-phosphate + H+ + Octadecenoate (n-C18:1) | periplasm | - | BLU37_RS28485 | -
Phosphatidylglycerol phosphate phosphatase (periplasm, n-C14:0) | H2O + Phosphatidylglycerophosphate (ditetradecanoyl, n-C14:0) -> Phosphatidylglycerol (ditetradecanoyl, n-C14:0) + Phosphate | periplasm | - | - | -
Phosphatidylglycerol phosphate phosphatase (periplasm, n-C16:0) | H2O + Phosphatidylglycerophosphate (dihexadecanoyl, n-C16:0) -> Phosphatidylglycerol (dihexadecanoyl, n-C16:0) + Phosphate | periplasm | 3.1.3.27 | BLU37_RS10855 | -
Phosphatidylglycerol phosphate phosphatase (periplasm, n-C16:1) | H2O + Phosphatidylglycerophosphate (dihexadec-9-enoyl, n-C16:1) -> Phosphatidylglycerol (dihexadec-9-enoyl, n-C16:1) + Phosphate | periplasm | 3.1.3.27 | BLU37_RS10855 | -
Phosphatidylglycerol phosphate phosphatase (periplasm, n-C18:0) | H2O + Phosphatidylglycerophosphate (dioctadecanoyl, n-C18:0) -> Phosphatidylglycerol (dioctadecanoyl, n-C18:0) + Phosphate | periplasm | 3.1.3.27 | BLU37_RS10855 | -
Phosphatidylglycerol phosphate phosphatase (periplasm, n-C18:1) | H2O + Phosphatidylglycerophosphate (dioctadec-11-enoyl, n-C18:1) -> Phosphatidylglycerol (dioctadec-11-enoyl, n-C18:1) + Phosphate | periplasm | 3.1.3.27 | BLU37_RS10855 | -
Phospholipase A1 (phosphatidylethanolamine, n-C12:0) (periplasm) | H2O + Phosphatidylethanolamine (didodecanoyl, n-C12:0) -> 2-Acyl-sn-glycero-3-phosphoethanolamine (n-C12:0) + Dodecanoate (n-C12:0) + H+ | periplasm | - | - | -
Phospholipase A1 (phosphatidylethanolamine, n-C14:1) (periplasm) | H2O + Phosphatidylethanolamine (ditetradec-7-enoyl, n-C14:1) -> 2-Acyl-sn-glycero-3-phosphoethanolamine (n-C14:1) + H+ + Tetradecenoate (n-C14:1) | periplasm | - | - | -
Phospholipase A2 (phosphatidylethanolamine, n-C14:0) (periplasm) | H2O + Phosphatidylethanolamine (ditetradecanoyl, n-C14:0) -> 1-Acyl-sn-glycero-3-phosphoethanolamine (n-C14:0) + H+ + Tetradecanoate (n-C14:0) | periplasm | - | - | -
Lysophospholipase L1 (2-acylglycerophosphoethanolamine, n-C14:0) (periplasm) | 1-Acyl-sn-glycero-3-phosphoethanolamine (n-C14:0) + H2O -> Sn-Glycero-3-phosphoethanolamine + H+ + Tetradecanoate (n-C14:0) | periplasm | - | BLU37_RS28485 | -
Phospholipase A2 (phosphatidylethanolamine, n-C16:0) (periplasm) | H2O + Phosphatidylethanolamine (dihexadecanoyl, n-C16:0) -> 1-Acyl-sn-glycero-3-phosphoethanolamine (n-C16:0) + H+ + Hexadecanoate (n-C16:0) | periplasm | - | - | -
Lysophospholipase L1 (2-acylglycerophosphoethanolamine, n-C16:0) (periplasm) | 1-Acyl-sn-glycero-3-phosphoethanolamine (n-C16:0) + H2O -> Sn-Glycero-3-phosphoethanolamine + H+ + Hexadecanoate (n-C16:0) | periplasm | - | BLU37_RS28485 | -
Phospholipase A2 (phosphatidylethanolamine, n-C18:0) (periplasm) | H2O + Phosphatidylethanolamine (dioctadecanoyl, n-C18:0) -> 1-Acyl-sn-glycero-3-phosphoethanolamine (n-C18:0) + H+ + Octadecanoate (n-C18:0) | periplasm | - | - | -
Lysophospholipase L1 (2-acylglycerophosphoethanolamine, n-C18:0) (periplasm) | 1-Acyl-sn-glycero-3-phosphoethanolamine (n-C18:0) + H2O -> Sn-Glycero-3-phosphoethanolamine + H+ + Octadecanoate (n-C18:0) | periplasm | - | BLU37_RS28485 | -
Phospholipase A2 (phosphatidylethanolamine, n-C18:1) (periplasm) | H2O + Phosphatidylethanolamine (dioctadec-11-enoyl, n-C18:1) -> 1-Acyl-sn-glycero-3-phosphoethanolamine (n-C18:1) + H+ + Octadecenoate (n-C18:1) | periplasm | - | - | -
Lysophospholipase L1 (2-acylglycerophosphoethanolamine, n-C18:1) (periplasm) | 1-Acyl-sn-glycero-3-phosphoethanolamine (n-C18:1) + H2O -> Sn-Glycero-3-phosphoethanolamine + H+ + Octadecenoate (n-C18:1) | periplasm | - | BLU37_RS28485 | -

Genes: WP_019363683.1, acpP, WP_019360864.1, WP_010447556.1, BLU37_RS07440, WP_019360844.1, plsY, WP_010449207.1, WP_019361055.1, WP_019362299.1, WP_019362663.1, BLU37_RS00465, BLU37_RS01095, BLU37_RS07435, WP_081354386.1, WP_081354449.1, BLU37_RS16985, WP_019363728.1, BLU37_RS28485, WP_019361093.1, BLU37_RS13550, WP_010445374.1, BLU37_RS10855, WP_019361451.1, asd, pssA, WP_019363229.1